Organism: Mycobacterium attenuatum. Proteins placed by automatic annotation (unreviewed entries).

Sub-pathway: D-ribose 5-phosphate from beta-D-ribopyranose
Step 2 of 2: ribokinase (EC 2.7.1.15). Genes: rbsK (LAUMK136_03702, A0A498Q8T5)
  D-ribose + ATP = D-ribose 5-phosphate + ADP + H(+) [RHEA:13697]

Pathway: D-ribose degradation (carbohydrate metabolism) in Mycobacterium attenuatum.
